Organism: Trichoplax adhaerens. Proteins placed by automatic annotation (unreviewed entries).

Sub-pathway: UDP-alpha-D-xylose from UDP-alpha-D-glucuronate
Step 1 of 1: UDP-glucuronate decarboxylase (EC 4.1.1.35). Genes: TRIADDRAFT_29937 (B3S5Z6)
  UDP-alpha-D-glucuronate + H(+) = UDP-alpha-D-xylose + CO2 [RHEA:23916]

Pathway: UDP-alpha-D-xylose biosynthesis (nucleotide-sugar biosynthesis) in Trichoplax adhaerens.
